Guanine degradation in Pseudogulbenkiania ferrooxidans 2002

Class: Purine metabolism. Proteins placed by automatic annotation (unreviewed entries).

Sub-pathway: xanthine from guanine
Step 1 of 1: guanine deaminase (EC 3.5.4.3). Genes: FuraDRAFT_0074 (B9YY89)
  guanine + H2O + H(+) = xanthine + NH4(+) [RHEA:14665]
